Asparagine biosynthesis in Spartinivicinus ruber S2-4-1H

Genome GCF_011009015.1 (Gammaproteobacteria); 1 of 2 orthologous groups present.

- AsnB, Asparagine synthetase B (glutamine-hydrolyzing) (COG0367; EC 6.3.5.4): G4Y78_RS00105 (WP_163830666.1, 585 aa), G4Y78_RS09560 (WP_163832803.1, 632 aa), G4Y78_RS10960 (WP_163833057.1, 636 aa), G4Y78_RS13970 (WP_163833602.1, 592 aa), G4Y78_RS19410 (WP_163834591.1, 573 aa), G4Y78_RS19420 (WP_163834593.1, 610 aa), G4Y78_RS19455 (WP_163834599.1, 640 aa)
  L-aspartate + L-glutamine + ATP + H2O = L-asparagine + L-glutamate + AMP + diphosphate + H(+)
Not found in this genome: AsnA (COG2502)
